MapMan bin: Coenzyme metabolism > tetrahydrofolate metabolism > bifunctional dihydropterin diphosphokinase and dihydropteroate synthase
Species: Utricularia gibba
Database: MapMan bin assignment (PLAZA 5.0)
Identifier: 7.5.3
Parent bin: Coenzyme metabolism > tetrahydrofolate metabolism

Genes assigned to this bin (1):
- unitig_22.g6894
